Np
Organism: Drosophila melanogaster

Ligands in cell-cell communication lists:
CG13748: listed by FlyPhoneDB2; other; moderate rank; prediction
CG16704: listed by FlyPhoneDB2; other; moderate rank; prediction
CG4998: listed by FlyPhoneDB2; other; moderate rank; prediction
CG8172: listed by FlyPhoneDB2; other; moderate rank; prediction
Ppn (Papilin): listed by FlyPhoneDB2; other; moderate rank; prediction